Betaine biosynthesis via choline pathway in Yoonia vestfoldensis SKA53

Class: Amine and polyamine biosynthesis. Proteins placed by automatic annotation (unreviewed entries).

Sub-pathway: betaine aldehyde from choline (cytochrome c reductase route)
Step 1 of 1: choline dehydrogenase (EC 1.1.99.1). Genes: SKA53_01631 (A3V3J9)
  choline + A = betaine aldehyde + AH2 [RHEA:17433]

Not placed at a step:
Other members. Genes: betI (SKA53_01616, A3V3J6)
